D-alanine biosynthesis in Rhodococcus spelaei

Class: Amino-acid biosynthesis. Proteins placed by automatic annotation (unreviewed entries).

Sub-pathway: D-alanine from L-alanine
Step 1 of 1: alanine racemase (EC 5.1.1.1). Genes: FK531_18615 (A0A541B0Q5)
  L-alanine = D-alanine [RHEA:20249]
